A KEGG organism pathway
Organism: Leptonychotes weddellii (Weddell seal) (Eukaryotes > Animals > Mammals > Carnivora)
The steps and any description are KEGG's general ones. This genome's genes are matched to them by orthology.

[Genes]
  MCM5 (102741316): DNA replication licensing factor MCM5 [K02209; EC 5.6.2.3]
  MCM7 (102742568): DNA replication licensing factor MCM7 [K02210; EC 5.6.2.3]
  MCM4 (102740679): DNA replication licensing factor MCM4 isoform X1 [K02212; EC 5.6.2.3]
  POLA1 (102726759): DNA polymerase alpha catalytic subunit [K02320; EC 2.7.7.7]
  POLA2 (102744136): DNA polymerase alpha subunit B [K02321]
  POLE (102736812): DNA polymerase epsilon catalytic subunit A isoform X1 [K02324; EC 2.7.7.7]
  POLE2 (102744903): DNA polymerase epsilon subunit 2 isoform X1 [K02325; EC 2.7.7.7]
  POLE3 (102736573): DNA polymerase epsilon subunit 3 [K02326; EC 2.7.7.7]
  POLD1 (102740047): DNA polymerase delta catalytic subunit [K02327; EC 2.7.7.7]
  POLD2 (102725991): DNA polymerase delta subunit 2 [K02328]
  MCM2 (102746097): DNA replication licensing factor MCM2-like [K02540; EC 5.6.2.3]
  MCM3 (102748019): DNA replication licensing factor MCM3 [K02541; EC 5.6.2.3]
  PRIM1 (102745479): DNA primase small subunit [K02684; EC 2.7.7.102]
  102732184: DNA primase large subunit [K02685]
  SSBP1 (102730626): single-stranded DNA-binding protein, mitochondrial isoform X2 [K03111]
  RNASEH1 (102745119): ribonuclease H1 isoform X2 [K03469; EC 3.1.26.4]
  POLD3 (102746658): DNA polymerase delta subunit 3 [K03504]
  POLD4 (102734204): DNA polymerase delta subunit 4 [K03505]
  POLE4 (102729441): DNA polymerase epsilon subunit 4 [K03506; EC 2.7.7.7]
  PCNA (102735388): proliferating cell nuclear antigen [K04802]
  RPA1 (102745683): replication factor A1 [K07466]
  RPA3 (102728228): replication factor A3 [K10740]
  RPA4 (102727254): replication factor A4 [K10741]
  DNA2 (102733837): DNA replication ATP-dependent helicase/nuclease DNA2 [K10742; EC 5.6.2.3, 3.1.-.-]
  RNASEH2A (102738059): ribonuclease H2 subunit A [K10743; EC 3.1.26.4]
  102738518: ribonuclease H2 subunit B [K10744]
  RNASEH2B (102747725): ribonuclease H2 subunit B [K10744]
  RNASEH2C (102729359): ribonuclease H2 subunit C [K10745]
  LIG1 (102749790): DNA ligase 1 isoform X1 [K10747; EC 6.5.1.1, 6.5.1.6, 6.5.1.7]
  RFC1 (102740371): replication factor C subunit 1 [K10754]
  RFC2 (102734513): replication factor C subunit 2/4 [K10755]
  RFC4 (102734696): replication factor C subunit 2/4 [K10755]
  RFC3 (102736837): replication factor C subunit 3/5 [K10756]
  RFC5 (102749430): replication factor C subunit 3/5 [K10756]

The pathway described above: DNA replication - Leptonychotes weddellii (Weddell seal)
KEGG pathway lww03030
Class: Genetic Information Processing > Replication and repair
